Nitrate reduction (assimilation) in Thauera linaloolentis 47Lol = DSM 12138

Class: Nitrogen metabolism. Proteins placed by automatic annotation (unreviewed entries).

Other members. Genes: C666_16390 (N6YRD4)
